Organism: Hesseltinella vesiculosa. Proteins placed by automatic annotation (unreviewed entries).

Other members. Genes: DM01DRAFT_1294240 (A0A1X2G5X6), DM01DRAFT_331495 (A0A1X2G7I6)

Pathway: cellulose degradation (glycan metabolism) in Hesseltinella vesiculosa.
